CPSF4
Organism: Homo sapiens
Evidence: text mining, prediction, high-throughput screens or automatic expansion of pathway diagrams; not curated as such by hand
Identifier: O95639
Protein name: Cleavage and polyadenylation specificity factor subunit 4

Text-mined or predicted regulation:
1. Transcription factors without a cited paper, each regulates transcription of CPSF4: CEBPA, CTCF, EGR1, ETS1, ZNF263 [PAZAR, DoRothEA confidence D]; SP4 [ReMap, DoRothEA confidence D]; SRF [ENCODE-proximal]